A KEGG organism pathway
Organism: Glacieibacterium megasporae (Prokaryotes > Bacteria > Alphaproteobacteria > Glacieibacterium)
Derived from the reference map by orthology, which does not show that the pathway is active here.

[Interactions and regulation (reference wiring, genes placed by orthology)]
  KTC28_09580 [iscS]/KTC28_09585 [iscS] activates sseA.
  KTC28_09580 [iscS]/KTC28_09585 [iscS] activates KTC28_07095 [tusA].
  moaD binds moeB.
  moaD activates KTC28_14520 [MOCS2B].
  KTC28_09580 [iscS]/KTC28_09585 [iscS] activates moeB.

[Genes]
  KTC28_09580: aminotransferase class V-fold PLP-dependent enzyme [K04487; EC 2.8.1.7]
  KTC28_09585: cysteine desulfurase [K04487; EC 2.8.1.7]
  sseA (KTC28_07440): 3-mercaptopyruvate sulfurtransferase [K01011; EC 2.8.1.1, 2.8.1.2]
  KTC28_07095: sulfurtransferase TusA family protein [K04085; EC 2.8.1.-]
  mnmA (KTC28_15085): tRNA 2-thiouridine(34) synthase MnmA [K00566; EC 2.8.1.13]
  KTC28_14520: molybdenum cofactor biosynthesis protein MoaE [K03635; EC 2.8.1.12]
  moaA (KTC28_10395): GTP 3',8-cyclase MoaA [K03639; EC 4.1.99.22]
  moaD (KTC28_14515): molybdopterin converting factor subunit 1 [K03636]
  moeB (KTC28_07930): molybdopterin-synthase adenylyltransferase MoeB [K21029; EC 2.7.7.80]
  moaC (KTC28_12770): cyclic pyranopterin monophosphate synthase MoaC [K03637; EC 4.6.1.17]
  moaB (KTC28_14215): molybdenum cofactor biosynthesis protein B [K03638; EC 2.7.7.75]

Name of this pathway: Sulfur relay system - Glacieibacterium megasporae
KEGG pathway pmea04122
Class: Genetic Information Processing > Folding, sorting and degradation
